Protein export - Rhinopithecus roxellana (golden snub-nosed monkey)
KEGG pathway rro03060
Organism: Rhinopithecus roxellana (golden snub-nosed monkey) (Eukaryotes > Animals > Mammals > Primates)
Derived from the reference map by orthology, which does not show that the pathway is active here.
Class: Genetic Information Processing > Folding, sorting and degradation

[Genes]
* GET3 (104661094): ATPase ASNA1 [K01551; EC 7.3.2.7, 7.3.-.-]
* SRP14 (104659674): signal recognition particle subunit SRP14 [K03104]
* SRP19 (104672109): signal recognition particle subunit SRP19 [K03105]
* SRP54 (104673359): signal recognition particle 54 kDa protein [K03106; EC 3.6.5.4]
* SRP68 (104681283): signal recognition particle subunit SRP68 [K03107]
* SRP72 (104655714): signal recognition particle subunit SRP72 [K03108]
* SRP9 (104660092): signal recognition particle subunit SRP9 [K03109]
* OXA1L (104674129): mitochondrial inner membrane protein OXA1L [K03217]
* SEC61G (104675888): protein transport protein SEC61 subunit gamma and related proteins [K07342]
* SEC61B (104657763): protein transport protein SEC61 subunit beta [K09481]
* HSPA5 (104664383): endoplasmic reticulum chaperone BiP [K09490; EC 5.6.1.10]
* SEC63 (104677465): translocation protein SEC63 [K09540]
* IMMP1L (104658321): mitochondrial inner membrane protease subunit 1 isoform X1 [K09647; EC 3.4.21.-]
* IMMP2L (104653880): mitochondrial inner membrane protease subunit 2 isoform X1 [K09648; EC 3.4.21.-]
* SEC61A1 (104656940): protein transport protein SEC61 subunit alpha [K10956]
* SEC61A2 (104664883): protein transport protein SEC61 subunit alpha [K10956]
* SRPRB (104681625): signal recognition particle receptor subunit beta [K12272]
* SEC62 (104677381): translocation protein SEC62 [K12275]
* SPCS1 (104663697): signal peptidase complex subunit 1 [K12946; EC 3.4.-.-]
* SPCS2 (104665110): signal peptidase complex subunit 2 [K12947; EC 3.4.-.-]
* SPCS3 (104678734): signal peptidase complex subunit 3 [K12948; EC 3.4.-.-]
* SEC11A (104667452): signal peptidase complex catalytic subunit SEC11A isoform X1 [K13280; EC 3.4.21.89]
* SEC11C (104673015): signal peptidase complex catalytic subunit SEC11C isoform X1 [K13280; EC 3.4.21.89]
* SRPRA (104653951): signal recognition particle receptor subunit alpha [K13431]
* SGTA (104665466): small glutamine-rich tetratricopeptide repeat-containing protein alpha [K16365]
* GET1 (104666599): tail-anchored protein insertion receptor [K22384]
* GET4 (104664938): Golgi to ER traffic protein 4 homolog isoform X2 [K23387]
* UBL4A (104667043): ubiquitin-like protein 4A [K23388]
* UBL4B (104680329): ubiquitin-like protein 4B [K23388]
* BAG6 (104661919): large proline-rich protein BAG6 isoform X1 [K23390]
* TMEM208 (104655643): SRP-independent targeting protein 2 [K27164]
